One subsystem of EMBL GEMs Fulvivirga imtechensis AK7, a genome-scale metabolic model of Fulvivirga imtechensis AK7: 116 reactions and 47 genes.
The model file names no subsystems; reactions are grouped by the subsystem or pathway that their identifiers have in BiGG, VMH, KEGG or MetaCyc, so a group may be only a fragment of its pathway.

1. 3-oxoacyl-[acyl-carrier-protein] reductase (n-C4:0), EC 1.1.1.100
   Acetoacetyl-ACP + H+ + NADPH <=> (3R)-3-Hydroxyacyl-[acyl-carrier protein] + NADP+  (cytosol)
   Genes: WP_009577542.1 or WP_009577605.1 or WP_009577774.1 or WP_009578398.1 or WP_009580899.1 or WP_085950823.1

2. 3-hydroxyacyl-[acyl-carrier-protein] dehydratase (n-C4:0), EC 4.2.1.58
   (3R)-3-Hydroxyacyl-[acyl-carrier protein] => But-2-enoyl-[acyl-carrier protein] + H2O  (cytosol)
   Genes: WP_009580263.1

3. Enoyl-[acyl-carrier-protein] reductase (NADH) (n-C4:0), EC 2.3.1.-
   But-2-enoyl-[acyl-carrier protein] + H+ + NADH => Butyryl-ACP (n-C4:0ACP) + NAD+  (cytosol)
   Genes: WP_009580546.1 or WP_009581076.1

4. 3-oxoacyl-[acyl-carrier-protein] synthase (n-C6:0), EC 2.3.1.86
   Butyryl-ACP (n-C4:0ACP) + H+ + Malonyl-[acyl-carrier protein] => 3-Oxohexanoyl-[acyl-carrier protein] + Acyl carrier protein + CO2  (cytosol)
   Genes: WP_009579055.1 or WP_009580242.1 or WP_009580254.1 or WP_009580898.1 or WP_009583532.1

5. 3-oxoacyl-[acyl-carrier-protein] reductase (n-C6:0), EC 2.3.1.86
   3-Oxohexanoyl-[acyl-carrier protein] + H+ + NADPH <=> (R)-3-Hydroxyhexanoyl-[acyl-carrier protein] + NADP+  (cytosol)
   Genes: WP_009577542.1 or WP_009577605.1 or WP_009577774.1 or WP_009578398.1 or WP_009580899.1 or WP_085950823.1

6. 3-hydroxyacyl-[acyl-carrier-protein] dehydratase (n-C6:0), EC 4.2.1.59
   (R)-3-Hydroxyhexanoyl-[acyl-carrier protein] => H2O + Trans-Hex-2-enoyl-[acyl-carrier protein]  (cytosol)
   Genes: WP_009580263.1

7. Enoyl-[acyl-carrier-protein] reductase (NADH) (n-C6:0), EC 2.3.1.-
   H+ + NADH + Trans-Hex-2-enoyl-[acyl-carrier protein] => Hexanoyl-ACP (n-C6:0ACP) + NAD+  (cytosol)
   Genes: WP_009580546.1 or WP_009581076.1

8. 3-oxoacyl-[acyl-carrier-protein] synthase (n-C8:0), EC 2.3.1.86
   H+ + Hexanoyl-ACP (n-C6:0ACP) + Malonyl-[acyl-carrier protein] => 3-Oxooctanoyl-[acyl-carrier protein] + Acyl carrier protein + CO2  (cytosol)
   Genes: WP_009579055.1 or WP_009580242.1 or WP_009580254.1 or WP_009580898.1 or WP_009583532.1

9. 3-oxoacyl-[acyl-carrier-protein] reductase (n-C8:0), EC 2.3.1.86
   3-Oxooctanoyl-[acyl-carrier protein] + H+ + NADPH <=> (R)-3-Hydroxyoctanoyl-[acyl-carrier protein] + NADP+  (cytosol)
   Genes: WP_009577542.1 or WP_009577605.1 or WP_009577774.1 or WP_009578398.1 or WP_009580899.1 or WP_085950823.1

10. 3-hydroxyacyl-[acyl-carrier-protein] dehydratase (n-C8:0), EC 4.2.1.59
   (R)-3-Hydroxyoctanoyl-[acyl-carrier protein] => H2O + Trans-Oct-2-enoyl-[acyl-carrier protein]  (cytosol)
   Genes: WP_009580263.1

11. Enoyl-[acyl-carrier-protein] reductase (NADH) (n-C8:0), EC 2.3.1.-
   H+ + NADH + Trans-Oct-2-enoyl-[acyl-carrier protein] => NAD+ + Octanoyl-ACP (n-C8:0ACP)  (cytosol)
   Genes: WP_009580546.1 or WP_009581076.1

12. 3-oxoacyl-[acyl-carrier-protein] synthase (n-C10:0), EC 2.3.1.86
   H+ + Malonyl-[acyl-carrier protein] + Octanoyl-ACP (n-C8:0ACP) => 3-Oxodecanoyl-[acyl-carrier protein] + Acyl carrier protein + CO2  (cytosol)
   Genes: WP_009579055.1 or WP_009580242.1 or WP_009580254.1 or WP_009580898.1 or WP_009583532.1

13. 3-oxoacyl-[acyl-carrier-protein] reductase (n-C10:0), EC 2.3.1.86
   3-Oxodecanoyl-[acyl-carrier protein] + H+ + NADPH <=> (R)-3-Hydroxydecanoyl-[acyl-carrier protein] + NADP+  (cytosol)
   Genes: WP_009577542.1 or WP_009577605.1 or WP_009577774.1 or WP_009578398.1 or WP_009580899.1 or WP_085950823.1

14. 3-hydroxyacyl-[acyl-carrier-protein] dehydratase (n-C10:0), EC 4.2.1.59
   (R)-3-Hydroxydecanoyl-[acyl-carrier protein] => H2O + Trans-Dec-2-enoyl-[acyl-carrier protein]  (cytosol)
   Genes: WP_009580263.1

15. Enoyl-[acyl-carrier-protein] reductase (NADH) (n-C10:0), EC 2.3.1.-
   H+ + NADH + Trans-Dec-2-enoyl-[acyl-carrier protein] => Decanoyl-ACP (n-C10:0ACP) + NAD+  (cytosol)
   Genes: WP_009580546.1 or WP_009581076.1

16. 3-oxoacyl-[acyl-carrier-protein] synthase (n-C12:0), EC 2.3.1.86
   Decanoyl-ACP (n-C10:0ACP) + H+ + Malonyl-[acyl-carrier protein] => 3-Oxododecanoyl-[acyl-carrier protein] + Acyl carrier protein + CO2  (cytosol)
   Genes: WP_009579055.1 or WP_009580242.1 or WP_009580254.1 or WP_009580898.1 or WP_009583532.1

17. 3-oxoacyl-[acyl-carrier-protein] reductase (n-C12:0), EC 2.3.1.86
   3-Oxododecanoyl-[acyl-carrier protein] + H+ + NADPH <=> (R)-3-Hydroxydodecanoyl-[acyl-carrier protein] + NADP+  (cytosol)
   Genes: WP_009577542.1 or WP_009577605.1 or WP_009577774.1 or WP_009578398.1 or WP_009580899.1 or WP_085950823.1

18. 3-hydroxyacyl-[acyl-carrier-protein] dehydratase (n-C12:0), EC 4.2.1.59
   (R)-3-Hydroxydodecanoyl-[acyl-carrier protein] => H2O + Trans-Dodec-2-enoyl-[acyl-carrier protein]  (cytosol)
   Genes: WP_009580263.1

19. Enoyl-[acyl-carrier-protein] reductase (NADH) (n-C12:0), EC 2.3.1.-
   H+ + NADH + Trans-Dodec-2-enoyl-[acyl-carrier protein] => Dodecanoyl-ACP (n-C12:0ACP) + NAD+  (cytosol)
   Genes: WP_009580546.1 or WP_009581076.1

20. 3-oxoacyl-[acyl-carrier-protein] synthase (n-C14:0), EC 2.3.1.86
   Dodecanoyl-ACP (n-C12:0ACP) + H+ + Malonyl-[acyl-carrier protein] => 3-Oxotetradecanoyl-[acyl-carrier protein] + Acyl carrier protein + CO2  (cytosol)
   Genes: WP_009579055.1 or WP_009580242.1 or WP_009580254.1 or WP_009580898.1 or WP_009583532.1

21. 3-oxoacyl-[acyl-carrier-protein] reductase (n-C14:0), EC 2.3.1.86
   3-Oxotetradecanoyl-[acyl-carrier protein] + H+ + NADPH <=> (R)-3-Hydroxytetradecanoyl-[acyl-carrier protein] + NADP+  (cytosol)
   Genes: WP_009577542.1 or WP_009577605.1 or WP_009577774.1 or WP_009578398.1 or WP_009580899.1 or WP_085950823.1

22. 3-hydroxyacyl-[acyl-carrier-protein] dehydratase (n-C14:0), EC 4.2.1.59
   (R)-3-Hydroxytetradecanoyl-[acyl-carrier protein] => H2O + Trans-Tetradec-2-enoyl-[acyl-carrier protein]  (cytosol)
   Genes: WP_009580263.1

23. Enoyl-[acyl-carrier-protein] reductase (NADH) (n-C14:0), EC 2.3.1.-
   H+ + NADH + Trans-Tetradec-2-enoyl-[acyl-carrier protein] => Myristoyl-ACP (n-C14:0ACP) + NAD+  (cytosol)
   Genes: WP_009580546.1 or WP_009581076.1

24. 3-oxoacyl-[acyl-carrier-protein] synthase (n-C16:0), EC 2.3.1.86
   H+ + Malonyl-[acyl-carrier protein] + Myristoyl-ACP (n-C14:0ACP) => 3-Oxohexadecanoyl-[acyl-carrier protein] + Acyl carrier protein + CO2  (cytosol)
   Genes: WP_009579055.1 or WP_009580242.1 or WP_009580254.1 or WP_009580898.1 or WP_009583532.1

25. 3-oxoacyl-[acyl-carrier-protein] reductase (n-C16:0), EC 2.3.1.86
   3-Oxohexadecanoyl-[acyl-carrier protein] + H+ + NADPH <=> R-3-hydroxypalmitoyl-[acyl-carrier protein] + NADP+  (cytosol)
   Genes: WP_009577542.1 or WP_009577605.1 or WP_009577774.1 or WP_009578398.1 or WP_009580899.1 or WP_085950823.1

26. 3-hydroxyacyl-[acyl-carrier-protein] dehydratase (n-C16:0), EC 4.2.1.59
   R-3-hydroxypalmitoyl-[acyl-carrier protein] => H2O + Trans-Hexadec-2-enoyl-[acyl-carrier protein]  (cytosol)
   Genes: WP_009580263.1

27. Enoyl-[acyl-carrier-protein] reductase (NADH) (n-C16:0), EC 1.3.1.9
   H+ + NADH + Trans-Hexadec-2-enoyl-[acyl-carrier protein] => NAD+ + Palmitoyl-ACP (n-C16:0ACP)  (cytosol)
   Genes: WP_009580546.1 or WP_009581076.1

28. 3-oxoacyl-[acyl-carrier-protein] synthase (n-C18:0), EC 2.3.1.41
   H+ + Malonyl-[acyl-carrier protein] + Palmitoyl-ACP (n-C16:0ACP) => 3-Oxooctadecanoyl-[acyl-carrier protein] + Acyl carrier protein + CO2  (cytosol)
   Genes: WP_009579055.1 or WP_009580242.1 or WP_009580254.1 or WP_009580898.1 or WP_009583532.1

29. 3-oxoacyl-[acyl-carrier-protein] reductase (n-C18:0), EC 1.1.1.100
   3-Oxooctadecanoyl-[acyl-carrier protein] + H+ + NADPH <=> (R)-3-Hydroxyoctadecanoyl-[acyl-carrier protein] + NADP+  (cytosol)
   Genes: WP_009577542.1 or WP_009577605.1 or WP_009577774.1 or WP_009578398.1 or WP_009580899.1 or WP_085950823.1

30. 3-hydroxyacyl-[acyl-carrier-protein] dehydratase (n-C18:0), EC 4.2.1.61
   (R)-3-Hydroxyoctadecanoyl-[acyl-carrier protein] => H2O + Trans-octadec-2-enoyl-[acyl-carrier protein]  (cytosol)
   Genes: WP_009580263.1

31. Enoyl-[acyl-carrier-protein] reductase (NADH) (n-C18:0), EC 1.3.1.9
   H+ + NADH + Trans-octadec-2-enoyl-[acyl-carrier protein] => NAD+ + Octadecanoyl-ACP (n-C18:0ACP)  (cytosol)
   Genes: WP_009580546.1 or WP_009581076.1

32. Enoyl-[acyl-carrier-protein] reductase (NADPH) (n-C18:0), EC 1.3.1.10
   H+ + NADPH + Trans-octadec-2-enoyl-[acyl-carrier protein] => NADP+ + Octadecanoyl-ACP (n-C18:0ACP)  (cytosol)
   Genes: WP_009581076.1

33. Acyl-[acyl-carrier-protein] synthetase  (n-C14:1), EC 6.2.1.20
   Acyl carrier protein + ATP + Tetradecenoate (n-C14:1) => AMP + Diphosphate + Cis-tetradec-7-enoyl-[acyl-carrier protein] (n-C14:1)  (cytosol)

34. 3-oxoacyl-[acyl-carrier-protein] synthase (n-C16:1), EC 2.3.1.41
   H+ + Malonyl-[acyl-carrier protein] + Cis-tetradec-7-enoyl-[acyl-carrier protein] (n-C14:1) => 3-oxo-cis-palm-9-eoyl-[acyl-carrier protein] + Acyl carrier protein + CO2  (cytosol)
   Genes: WP_009579055.1 or WP_009580242.1 or WP_009580254.1 or WP_009580898.1 or WP_009583532.1

35. 3-oxoacyl-[acyl-carrier-protein] reductase (n-C16:1), EC 1.1.1.100
   3-oxo-cis-palm-9-eoyl-[acyl-carrier protein] + H+ + NADPH => (R)-3-hydroxy-cis-palm-9-eoyl-[acyl-carrier protein] + NADP+  (cytosol)
   Genes: WP_009577542.1 or WP_009577605.1 or WP_009577774.1 or WP_009578398.1 or WP_009580899.1 or WP_085950823.1

36. 3-hydroxyacyl-[acyl-carrier-protein] dehydratase (n-C16:1), EC 4.2.1.61
   (R)-3-hydroxy-cis-palm-9-eoyl-[acyl-carrier protein] => H2O + Trans-3-cis-9-palmitoleoyl-[acyl-carrier protein]  (cytosol)
   Genes: WP_009580263.1

37. Enoyl-[acyl-carrier-protein] reductase (NADH) (n-C16:1), EC 1.3.1.9
   H+ + NADH + Trans-3-cis-9-palmitoleoyl-[acyl-carrier protein] => Cis-hexadec-9-enoyl-[acyl-carrier protein] (n-C16:1) + NAD+  (cytosol)
   Genes: WP_009580546.1 or WP_009581076.1

38. 3-oxoacyl-[acyl-carrier-protein] synthase (n-C18:1), EC 2.3.1.179
   H+ + Cis-hexadec-9-enoyl-[acyl-carrier protein] (n-C16:1) + Malonyl-[acyl-carrier protein] => 3-oxo-cis-vacc-11-enoyl-[acyl-carrier protein] + Acyl carrier protein + CO2  (cytosol)
   Genes: WP_009579055.1 or WP_009580242.1 or WP_009580254.1 or WP_009580898.1 or WP_009583532.1

39. 3-oxoacyl-[acyl-carrier-protein] reductase (n-C18:1), EC 1.1.1.100
   3-oxo-cis-vacc-11-enoyl-[acyl-carrier protein] + H+ + NADPH => (R)-3-hydroxy-cis-vacc-11-enoyl-[acyl-carrier protein] + NADP+  (cytosol)
   Genes: WP_009577542.1 or WP_009577605.1 or WP_009577774.1 or WP_009578398.1 or WP_009580899.1 or WP_085950823.1

40. 3-hydroxyacyl-[acyl-carrier-protein] dehydratase (n-C18:1), EC 4.2.1.61
   (R)-3-hydroxy-cis-vacc-11-enoyl-[acyl-carrier protein] => H2O + Trans-3-cis-11-vacceoyl-[acyl-carrier protein]  (cytosol)
   Genes: WP_009580263.1

41. Enoyl-[acyl-carrier-protein] reductase (NADH) (n-C18:1), EC 1.3.1.9
   H+ + NADH + Trans-3-cis-11-vacceoyl-[acyl-carrier protein] => NAD+ + Cis-octadec-11-enoyl-[acyl-carrier protein] (n-C18:1)  (cytosol)
   Genes: WP_009580546.1 or WP_009581076.1

42. Enoyl-[acyl-carrier-protein] reductase (NADPH) (n-C18:1), EC 1.3.1.10
   H+ + NADPH + Trans-3-cis-11-vacceoyl-[acyl-carrier protein] => NADP+ + Cis-octadec-11-enoyl-[acyl-carrier protein] (n-C18:1)  (cytosol)
   Genes: WP_009581076.1

43. Acyl-[acyl-carrier-protein] synthetase  (n-C12:0), EC 6.2.1.
   Acyl carrier protein + ATP + Dodecanoate (n-C12:0) => AMP + Dodecanoyl-ACP (n-C12:0ACP) + Diphosphate  (cytosol)

44. Fatty-acyl-ACP hydrolase, EC 3.1.2.21
   Dodecanoyl-ACP (n-C12:0ACP) + H2O => Acyl carrier protein + Dodecanoate (n-C12:0) + H+  (cytosol)
   Genes: WP_009582122.1

45. Acyl-[acyl-carrier-protein] synthetase  (n-C8:0), EC 6.2.1.
   Acyl carrier protein + ATP + Octanoate (n-C8:0) => AMP + Octanoyl-ACP (n-C8:0ACP) + Diphosphate  (cytosol)

46. Fatty-acyl-ACP hydrolase, EC 3.1.2.21
   H2O + Octanoyl-ACP (n-C8:0ACP) => Acyl carrier protein + H+ + Octanoate (n-C8:0)  (cytosol)
   Genes: WP_009582122.1

47. Fatty-acyl-ACP hydrolase, EC 3.1.2.14
   H2O + Cis-hexadec-9-enoyl-[acyl-carrier protein] (n-C16:1) => Acyl carrier protein + H+ + Hexadecenoate (n-C16:1)  (cytosol)
   Genes: WP_009582122.1

48. Enoyl-[acyl-carrier-protein] reductase (NADPH) (n-C16:1), EC 1.3.1.10
   H+ + NADPH + Trans-3-cis-9-palmitoleoyl-[acyl-carrier protein] => Cis-hexadec-9-enoyl-[acyl-carrier protein] (n-C16:1) + NADP+  (cytosol)
   Genes: WP_009581076.1

49. Fatty-acyl-ACP hydrolase, EC 3.1.2.14
   H2O + Cis-tetradec-7-enoyl-[acyl-carrier protein] (n-C14:1) => Acyl carrier protein + H+ + Tetradecenoate (n-C14:1)  (cytosol)
   Genes: WP_009582122.1

50. Fatty-acyl-ACP hydrolase, EC 3.1.2.14
   H2O + Palmitoyl-ACP (n-C16:0ACP) => Acyl carrier protein + H+ + Hexadecanoate (n-C16:0)  (cytosol)
   Genes: WP_009582122.1

51. Enoyl-[acyl-carrier-protein] reductase (NADPH) (n-C16:0), EC 1.3.1.10
   H+ + NADPH + Trans-Hexadec-2-enoyl-[acyl-carrier protein] => NADP+ + Palmitoyl-ACP (n-C16:0ACP)  (cytosol)
   Genes: WP_009581076.1

52. Fatty-acyl-ACP hydrolase, EC 3.1.2.14
   H2O + Myristoyl-ACP (n-C14:0ACP) => Acyl carrier protein + H+ + Tetradecanoate (n-C14:0)  (cytosol)
   Genes: WP_009582122.1

53. Enoyl-[acyl-carrier-protein] reductase (NADPH) (n-C14:0), EC 2.3.1.86
   H+ + NADPH + Trans-Tetradec-2-enoyl-[acyl-carrier protein] => Myristoyl-ACP (n-C14:0ACP) + NADP+  (cytosol)
   Genes: WP_009581076.1

54. Enoyl-[acyl-carrier-protein] reductase (NADPH) (n-C12:0), EC 2.3.1.86
   H+ + NADPH + Trans-Dodec-2-enoyl-[acyl-carrier protein] => Dodecanoyl-ACP (n-C12:0ACP) + NADP+  (cytosol)
   Genes: WP_009581076.1

55. Fatty-acyl-ACP hydrolase, EC 3.1.2.21
   Decanoyl-ACP (n-C10:0ACP) + H2O => Acyl carrier protein + Decanoate (n-C10:0) + H+  (cytosol)
   Genes: WP_009582122.1

56. Enoyl-[acyl-carrier-protein] reductase (NADPH) (n-C10:0), EC 2.3.1.86
   H+ + NADPH + Trans-Dec-2-enoyl-[acyl-carrier protein] => Decanoyl-ACP (n-C10:0ACP) + NADP+  (cytosol)
   Genes: WP_009581076.1

57. Trans-2-decenoyl-ACP isomerase
   Trans-Dec-2-enoyl-[acyl-carrier protein] <=> Cis-dec-3-enoyl-[acyl-carrier protein] (n-C10:1)  (cytosol)

58. 3-oxoacyl-[acyl-carrier-protein] synthase (n-C12:1), EC 2.3.1.41
   Cis-dec-3-enoyl-[acyl-carrier protein] (n-C10:1) + H+ + Malonyl-[acyl-carrier protein] => 3-oxo-cis-dodec-5-enoyl-[acyl-carrier protein] + Acyl carrier protein + CO2  (cytosol)
   Genes: WP_009579055.1 or WP_009580242.1 or WP_009580254.1 or WP_009580898.1 or WP_009583532.1

59. 3-oxoacyl-[acyl-carrier-protein] reductase (n-C12:1), EC 1.1.1.100
   3-oxo-cis-dodec-5-enoyl-[acyl-carrier protein] + H+ + NADPH => (R)-3-hydroxy-cis-dodec-5-enoyl-[acyl-carrier protein] + NADP+  (cytosol)
   Genes: WP_009577542.1 or WP_009577605.1 or WP_009577774.1 or WP_009578398.1 or WP_009580899.1 or WP_085950823.1

60. 3-hydroxyacyl-[acyl-carrier-protein] dehydratase (n-C12:1), EC 4.2.1.61
   (R)-3-hydroxy-cis-dodec-5-enoyl-[acyl-carrier protein] => H2O + Trans-3-cis-5-dodecenoyl-[acyl-carrier protein]  (cytosol)
   Genes: WP_009580263.1

61. Enoyl-[acyl-carrier-protein] reductase (NADH) (n-C12:1), EC 1.3.1.9
   H+ + NADH + Trans-3-cis-5-dodecenoyl-[acyl-carrier protein] => Cis-dodec-5-enoyl-[acyl-carrier protein] (n-C12:1) + NAD+  (cytosol)
   Genes: WP_009580546.1 or WP_009581076.1

62. 3-oxoacyl-[acyl-carrier-protein] synthase (n-C14:1), EC 2.3.1.41
   Cis-dodec-5-enoyl-[acyl-carrier protein] (n-C12:1) + H+ + Malonyl-[acyl-carrier protein] => 3-oxo-cis-myristol-7-eoyl-[acyl-carrier protein] + Acyl carrier protein + CO2  (cytosol)
   Genes: WP_009579055.1 or WP_009580242.1 or WP_009580254.1 or WP_009580898.1 or WP_009583532.1

63. 3-oxoacyl-[acyl-carrier-protein] reductase (n-C14:1), EC 1.1.1.100
   3-oxo-cis-myristol-7-eoyl-[acyl-carrier protein] + H+ + NADPH => (R)-3-hydroxy-cis-myristol-7-eoyl-[acyl-carrier protein] + NADP+  (cytosol)
   Genes: WP_009577542.1 or WP_009577605.1 or WP_009577774.1 or WP_009578398.1 or WP_009580899.1 or WP_085950823.1

64. 3-hydroxyacyl-[acyl-carrier-protein] dehydratase (n-C14:1), EC 4.2.1.61
   (R)-3-hydroxy-cis-myristol-7-eoyl-[acyl-carrier protein] => H2O + Trans-3-cis-7-myristoleoyl-[acyl-carrier protein]  (cytosol)
   Genes: WP_009580263.1

65. Enoyl-[acyl-carrier-protein] reductase (NADH) (n-C14:1), EC 1.3.1.9
   H+ + NADH + Trans-3-cis-7-myristoleoyl-[acyl-carrier protein] => NAD+ + Cis-tetradec-7-enoyl-[acyl-carrier protein] (n-C14:1)  (cytosol)
   Genes: WP_009580546.1 or WP_009581076.1

66. Enoyl-[acyl-carrier-protein] reductase (NADPH) (n-C14:1), EC 1.3.1.10
   H+ + NADPH + Trans-3-cis-7-myristoleoyl-[acyl-carrier protein] => NADP+ + Cis-tetradec-7-enoyl-[acyl-carrier protein] (n-C14:1)  (cytosol)
   Genes: WP_009581076.1

67. Enoyl-[acyl-carrier-protein] reductase (NADPH) (n-C12:1), EC 1.3.1.10
   H+ + NADPH + Trans-3-cis-5-dodecenoyl-[acyl-carrier protein] => Cis-dodec-5-enoyl-[acyl-carrier protein] (n-C12:1) + NADP+  (cytosol)
   Genes: WP_009581076.1

68. Enoyl-[acyl-carrier-protein] reductase (NADPH) (n-C8:0), EC 2.3.1.86
   H+ + NADPH + Trans-Oct-2-enoyl-[acyl-carrier protein] => NADP+ + Octanoyl-ACP (n-C8:0ACP)  (cytosol)
   Genes: WP_009581076.1

69. Enoyl-[acyl-carrier-protein] reductase (NADPH) (n-C6:0), EC 2.3.1.86
   H+ + NADPH + Trans-Hex-2-enoyl-[acyl-carrier protein] => Hexanoyl-ACP (n-C6:0ACP) + NADP+  (cytosol)
   Genes: WP_009581076.1

70. Enoyl-[acyl-carrier-protein] reductase (NADPH) (n-C4:0), EC 2.3.1.86
   But-2-enoyl-[acyl-carrier protein] + H+ + NADPH => Butyryl-ACP (n-C4:0ACP) + NADP+  (cytosol)
   Genes: WP_009581076.1

71. D-alanine-D-alanine ligase (reversible), EC 6.3.2.4
   2 D-Alanine + ATP <=> ADP + D-Alanyl-D-alanine + H+ + Phosphate  (cytosol)
   Genes: WP_009583172.1

72. UDP-N-acetylmuramoyl-L-alanyl-D-glutamyl-meso-2,6-diaminopimeloyl-D-alanyl-D-alanine synthetase, EC 6.3.2.10
   D-Alanyl-D-alanine + ATP + UDP-N-acetylmuramoyl-L-alanyl-D-gamma-glutamyl-meso-2,6-diaminopimelate => ADP + H+ + Phosphate + UDP-N-acetylmuramoyl-L-alanyl-D-glutamyl-meso-2,6-diaminopimeloyl-D-alanyl-D-alanine  (cytosol)
   Genes: WP_009579173.1

73. Phospho-N-acetylmuramoyl-pentapeptide-transferase (meso-2,6-diaminopimelate), EC 2.7.8.13
   Undecaprenyl phosphate + UDP-N-acetylmuramoyl-L-alanyl-D-glutamyl-meso-2,6-diaminopimeloyl-D-alanyl-D-alanine => Undecaprenyl-diphospho-N-acetylmuramoyl-L-alanyl-D-glutamyl-meso-2,6-diaminopimeloyl-D-alanyl-D-alanine + UMP  (cytosol)
   Genes: WP_009579622.1

74. UDP-N-acetylglucosamine-N-acetylmuramyl-(pentapeptide)pyrophosphoryl-undecaprenol N-acetylglucosamine transferase, EC 2.4.1.227
   UDP-N-acetyl-D-glucosamine + Undecaprenyl-diphospho-N-acetylmuramoyl-L-alanyl-D-glutamyl-meso-2,6-diaminopimeloyl-D-alanyl-D-alanine => H+ + Undecaprenyl-diphospho-N-acetylmuramoyl-(N-acetylglucosamine)-L-ala-D-glu-meso-2,6-diaminopimeloyl-D-ala-D-ala + UDP  (cytosol)
   Genes: WP_009579619.1

75. Fatty-acid-CoA ligase (decanoate transport via vectoral Co-A coupling)
   ATP [cytosol] + CoA [cytosol] + Decanoate (n-C10:0) [periplasm] + H+ [periplasm] => AMP [cytosol] + Decanoyl-CoA (n-C10:0CoA) [cytosol] + H+ [cytosol] + Diphosphate [cytosol]
   Genes: WP_009578155.1

76. Fatty-acid-CoA ligase (dodecanoate transport via vectoral Co-A coupling)
   ATP [cytosol] + CoA [cytosol] + Dodecanoate (n-C12:0) [periplasm] + H+ [periplasm] => AMP [cytosol] + Dodecanoyl-CoA (n-C12:0CoA) [cytosol] + H+ [cytosol] + Diphosphate [cytosol]
   Genes: WP_009578155.1

77. Fatty-acid-CoA ligase (tetradecanoate transport via vectoral Co-A coupling)
   ATP [cytosol] + CoA [cytosol] + H+ [periplasm] + Tetradecanoate (n-C14:0) [periplasm] => AMP [cytosol] + H+ [cytosol] + Diphosphate [cytosol] + Tetradecanoyl-CoA (n-C14:0CoA) [cytosol]
   Genes: WP_009578155.1

78. Fatty-acid-CoA thioesterase (tetradecanoate), EC 3.1.2.2
   H2O + Tetradecanoyl-CoA (n-C14:0CoA) => CoA + H+ + Tetradecanoate (n-C14:0)  (cytosol)
   Genes: WP_051053058.1

79. Fatty-acid-CoA ligase (tetradecenoate transport via vectoral Co-A coupling)
   ATP [cytosol] + CoA [cytosol] + H+ [periplasm] + Tetradecenoate (n-C14:1) [periplasm] => AMP [cytosol] + H+ [cytosol] + Diphosphate [cytosol] + Tetradecenoyl-CoA (n-C14:1CoA) [cytosol]
   Genes: WP_009578155.1

80. Fatty-acid-CoA ligase (hexadecanoate transport via vectoral Co-A coupling)
   ATP [cytosol] + CoA [cytosol] + H+ [periplasm] + Hexadecanoate (n-C16:0) [periplasm] => AMP [cytosol] + H+ [cytosol] + Palmitoyl-CoA (n-C16:0CoA) [cytosol] + Diphosphate [cytosol]
   Genes: WP_009578155.1

81. Fatty-acid-CoA thioesterase (hexadecanoate), EC 3.1.2.22
   H2O + Palmitoyl-CoA (n-C16:0CoA) => CoA + H+ + Hexadecanoate (n-C16:0)  (cytosol)
   Genes: WP_051053058.1

82. Fatty-acid-CoA ligase (hexadecenoate transport via vectoral Co-A coupling)
   ATP [cytosol] + CoA [cytosol] + H+ [periplasm] + Hexadecenoate (n-C16:1) [periplasm] => AMP [cytosol] + H+ [cytosol] + Hexadecenoyl-CoA (n-C16:1CoA) [cytosol] + Diphosphate [cytosol]
   Genes: WP_009578155.1

83. Fatty-acid-CoA thioesterase (hexadecenoate)
   H2O + Hexadecenoyl-CoA (n-C16:1CoA) => CoA + H+ + Hexadecenoate (n-C16:1)  (cytosol)
   Genes: WP_051053058.1

84. Fatty-acid-CoA ligase (octadecanoate transport via vectoral Co-A coupling)
   ATP [cytosol] + CoA [cytosol] + H+ [periplasm] + Octadecanoate (n-C18:0) [periplasm] => AMP [cytosol] + H+ [cytosol] + Diphosphate [cytosol] + Stearoyl-CoA (n-C18:0CoA) [cytosol]
   Genes: WP_009578155.1

85. Fatty-acid-CoA ligase (octadecenoate transport via vectoral Co-A coupling)
   ATP [cytosol] + CoA [cytosol] + H+ [periplasm] + Octadecenoate (n-C18:1) [periplasm] => AMP [cytosol] + H+ [cytosol] + Octadecenoyl-CoA (n-C18:1CoA) [cytosol] + Diphosphate [cytosol]
   Genes: WP_009578155.1

86. Fatty-acid-CoA ligase (hexanoate transport via vectoral Co-A coupling)
   ATP [cytosol] + CoA [cytosol] + H+ [periplasm] + Hexanoate (n-C6:0) [periplasm] => AMP [cytosol] + H+ [cytosol] + Hexanoyl-CoA (n-C6:0CoA) [cytosol] + Diphosphate [cytosol]
   Genes: WP_009578155.1

87. Fatty-acid-CoA ligase (octanoate transport via vectoral Co-A coupling)
   ATP [cytosol] + CoA [cytosol] + H+ [periplasm] + Octanoate (n-C8:0) [periplasm] => AMP [cytosol] + H+ [cytosol] + Octanoyl-CoA (n-C8:0CoA) [cytosol] + Diphosphate [cytosol]
   Genes: WP_009578155.1

88. Alpha-D-glucose cytidylyltransferase, EC 2.7.7.33
   CTP + D-Glucose 1-phosphate + H+ <=> Diphosphate + CDP-glucose  (cytosol)
   Genes: WP_009579855.1

89. CDP glucose 4 6 dehydratase, EC 4.2.1.45
   CDP-glucose => H2O + CDP-4-dehydro-6-deoxy-D-glucose  (cytosol)

90. CDP 4 dehydro 6 deoxyglucose reductase
   H+ + NADH + CDP-4-dehydro-6-deoxy-D-glucose => H2O + NAD+ + CDP-4-dehydro-3-6-dideoxy-D-glucose  (cytosol)

91. CDP abequose synthase
   H+ + NADH + CDP-4-dehydro-3-6-dideoxy-D-glucose => NAD+ + CDP-abequose  (cytosol)

92. Abequosyl transferase
   CDP-abequose + Undecaprenyl diphosphate galactose-rhamnose-mannose => CDP + H+ + Undecaprenyl diphosphate galactose-rhamnose-mannose-abequose  (cytosol)

93. O-antigen Acetyl-Transferase
   Acetyl-CoA + Undecaprenyl diphosphate galactose-rhamnose-mannose-abequose => CoA + Undecaprenyl diphosphate galactose-rhamnose-mannose-abequose-acetyl  (cytosol)

94. Glucose-1-phosphate thymidylyltransferase, EC 2.7.7.24
   DTTP + D-Glucose 1-phosphate + H+ => DTDPglucose + Diphosphate  (cytosol)
   Genes: WP_009579855.1 or WP_009580102.1

95. DTDPglucose 4,6-dehydratase, EC 4.2.1.46
   DTDPglucose => DTDP-4-dehydro-6-deoxy-D-glucose + H2O  (cytosol)
   Genes: WP_009580107.1 or WP_009580307.1 or WP_009580958.1 or WP_009580986.1 or WP_009583242.1

96. DTDP-4-dehydrorhamnose 3,5-epimerase, EC 5.1.3.13
   DTDP-4-dehydro-6-deoxy-D-glucose => DTDP-4-dehydro-6-deoxy-L-mannose  (cytosol)
   Genes: WP_009579764.1 or WP_009579853.1

97. DTDP-4-dehydrorhamnose reductase, EC 1.1.1.133
   DTDP-4-dehydro-6-deoxy-L-mannose + H+ + NADPH => DTDP-L-rhamnose + NADP+  (cytosol)
   Genes: WP_009581368.1

98. Rhamnosyl transferase
   DTDP-L-rhamnose + Undecaprenyl diphosphate galactose => DTDP + H+ + Undecaprenyl diphosphate galactose-rhamnose  (cytosol)

99. Mannosyl transferase
   GDP-D-mannose + Undecaprenyl diphosphate galactose-rhamnose => GDP + H+ + Undecaprenyl diphosphate galactose-rhamnose-mannose  (cytosol)

100. UTP-glucose-1-phosphate uridylyltransferase (irreversible), EC 2.7.7.9
   D-Glucose 1-phosphate + H+ + UTP => Diphosphate + UDPglucose  (cytosol)
   Genes: WP_009581910.1

101. UDPglucose 6-dehydrogenase, EC 1.1.1.22
   H2O + 2 NAD+ + UDPglucose => 3 H+ + 2 NADH + UDP-D-glucuronate  (cytosol)
   Genes: WP_009580888.1

102. Glutamine-fructose-6-phosphate transaminase, EC 2.6.1.16
   D-Fructose 6-phosphate + L-Glutamine => D-Glucosamine 6-phosphate + L-Glutamate  (cytosol)
   Genes: WP_009581650.1

103. Glutamate racemase, EC 5.1.1.3
   D-Glutamate <=> L-Glutamate  (cytosol)
   Genes: WP_009581077.1

104. Mannose-1-phosphate guanylyltransferase (GDP), EC 2.7.7.22
   GDP + H+ + D-Mannose 1-phosphate => GDP-D-mannose + Phosphate  (cytosol)
   Genes: WP_009580050.1

105. GDP-mannose mannosyl hydrolase
   GDP-D-mannose + H2O => GDP + H+ + D-Mannose  (cytosol)

106. Myo-inositol 1-phosphatase, EC 3.1.3.25
   H2O + 1D-myo-Inositol 1-phosphate => Myo-Inositol + Phosphate  (cytosol)
   Genes: WP_009579172.1

107. UDP-N-acetylglucosamine diphosphorylase, EC 2.7.7.23
   N-Acetyl-D-glucosamine 1-phosphate + H+ + UTP => Diphosphate + UDP-N-acetyl-D-glucosamine  (cytosol)
   Genes: WP_009580961.1

108. UDP-N-acetylglucosamine 1-carboxyvinyltransferase, EC 2.5.1.7
   Phosphoenolpyruvate + UDP-N-acetyl-D-glucosamine => Phosphate + UDP-N-acetyl-3-O-(1-carboxyvinyl)-D-glucosamine  (cytosol)
   Genes: WP_009582019.1

109. UDP-N-acetylenolpyruvoylglucosamine reductase, EC 1.3.1.98
   H+ + NADPH + UDP-N-acetyl-3-O-(1-carboxyvinyl)-D-glucosamine => NADP+ + UDP-N-acetylmuramate  (cytosol)
   Genes: WP_009579892.1

110. UDP-N-acetylmuramoyl-L-alanine synthetase, EC 6.3.2.8
   L-Alanine + ATP + UDP-N-acetylmuramate => ADP + H+ + Phosphate + UDP-N-acetylmuramoyl-L-alanine  (cytosol)
   Genes: WP_009582304.1 or WP_040496342.1

111. UDP-N-acetylmuramoyl-L-alanyl-D-glutamate synthetase, EC 6.3.2.9
   ATP + D-Glutamate + UDP-N-acetylmuramoyl-L-alanine => ADP + H+ + Phosphate + UDP-N-acetylmuramoyl-L-alanyl-D-glutamate  (cytosol)
   Genes: WP_009579621.1

112. UDP-N-acetylmuramoyl-L-alanyl-D-glutamyl-meso-2,6-diaminopimelate synthetase, EC 6.3.2.13
   Meso-2,6-Diaminoheptanedioate + ATP + UDP-N-acetylmuramoyl-L-alanyl-D-glutamate => ADP + H+ + Phosphate + UDP-N-acetylmuramoyl-L-alanyl-D-gamma-glutamyl-meso-2,6-diaminopimelate  (cytosol)
   Genes: WP_009579623.1

113. Undecaprenyl-diphosphatase
   H2O + Undecaprenyl diphosphate => H+ + Phosphate + Undecaprenyl phosphate  (cytosol)
   Genes: WP_009583730.1

114. Undecaprenol-phosphate galactosephosphotransferase
   2 H+ + Undecaprenyl phosphate + UDPgalactose => UMP + Undecaprenyl diphosphate galactose  (cytosol)

115. Undecaprenyl phosphate 4-amino-4-deoxy L-arabinose synthase
   Undecaprenyl phosphate + Uridine 5''-diphospho-{beta}-4-deoxy-4-amino-L-arabinose => Undecaprenyl phosphate-4-amino-4-deoxy-L-arabinose + UDP  (cytosol)
   Genes: WP_009581956.1 or WP_009582709.1

116. Undecaprenyl-diphosphatase (periplasm)
   H2O + Undecaprenyl diphosphate => H+ + Phosphate + Undecaprenyl phosphate  (extracellular space)
   Genes: WP_009583730.1

Genes: WP_009580263.1, WP_009577542.1, WP_009577605.1, WP_009577774.1, WP_009578398.1, WP_009580899.1, WP_085950823.1, WP_009579055.1, WP_009580242.1, WP_009580254.1, WP_009580898.1, WP_009583532.1, WP_009583172.1, WP_009580546.1, WP_009581076.1, WP_009582122.1, WP_051053058.1, WP_009578155.1, WP_009579855.1, WP_009580102.1, WP_009581910.1, WP_009581650.1, WP_009581077.1, WP_009580050.1, WP_009579172.1, WP_009579622.1, WP_009579764.1, WP_009579853.1, WP_009581368.1, WP_009580107.1, WP_009580307.1, WP_009580958.1, WP_009580986.1, WP_009583242.1, WP_009579623.1, WP_009582019.1, WP_009580961.1, WP_009579619.1, WP_009579621.1, WP_009582304.1, WP_040496342.1, WP_009579892.1, WP_009583730.1, WP_009580888.1, WP_009579173.1, WP_009581956.1, WP_009582709.1

Subsystem: Cell Envelope Biosynthesis